MapMan bin: Cytoskeleton organisation > microtubular network > microtubule Tubulin heterodimer formation > gamma-Tubulin Ring Complex (gamma-TuRC) > component GCP3
Species: Magnolia biondii
Database: MapMan bin assignment (PLAZA 5.0)
Identifier: 20.1.2.1.3
Parent bin: Cytoskeleton organisation > microtubular network > microtubule Tubulin heterodimer formation > gamma-Tubulin Ring Complex (gamma-TuRC)

Genes assigned to this bin (1):
- MBI19_g17421_MAGBIO
